# Multi-process regulation > Rop-GTPase regulatory system > ROP GTPase effector activities > GTPase effector (RIC)

Organism: Brassica rapa
Source: MapMan bin assignment (PLAZA 5.0)

Genes assigned to this bin (21):
- BraA01t01250Z
- BraA09t39362Z
- BraA04t18079Z
- BraA05t20152Z
- BraA08t35592Z
- BraA09t37303Z
- BraA10t44334Z
- BraA02t05329Z
- BraA10t44331Z
- BraA09t38167Z
- BraA09t42145Z
- BraA07t28972Z
- BraA09t41277Z
- BraA07t27821Z
- BraA07t28700Z
- BraA03t14367Z
- BraA01t03200Z
- BraA08t34586Z
- BraA09t36934Z
- BraA10t42516Z
- BraA01t03290Z

Identifier: 27.4.5.2
Parent bin: Multi-process regulation > Rop-GTPase regulatory system > ROP GTPase effector activities
